RNA biosynthesis > transcriptional regulation (part 2 of 2)
Capsicum annuum, MapMan bin assignment (PLAZA 5.0)

Identifier: 15.5
Parent bin: RNA biosynthesis
Child terms with annotated genes: RNA biosynthesis > transcriptional regulation > C2C2 transcription factor superfamily (90); RNA biosynthesis > transcriptional regulation > transcription factor (E2F) (7); RNA biosynthesis > transcriptional regulation > transcription factor (EIL) (8); RNA biosynthesis > transcriptional regulation > transcription factor (GRAS) (62); RNA biosynthesis > transcriptional regulation > transcription factor (HSF) (26); RNA biosynthesis > transcriptional regulation > transcription factor (MADS/AGL) (168); RNA biosynthesis > transcriptional regulation > transcription factor (C2H2-ZF) (100); RNA biosynthesis > transcriptional regulation > transcription factor (C3H-ZF) (37); RNA biosynthesis > transcriptional regulation > transcription factor (NAC) (108); RNA biosynthesis > transcriptional regulation > transcription factor (SBP) (15); RNA biosynthesis > transcriptional regulation > transcription factor (TCP) (27); RNA biosynthesis > transcriptional regulation > MYB  transcription factor superfamily (213); RNA biosynthesis > transcriptional regulation > transcription factor (Trihelix) (21); RNA biosynthesis > transcriptional regulation > transcription factor (TUB) (11); RNA biosynthesis > transcriptional regulation > WRKY transcription factor activity (79); RNA biosynthesis > transcriptional regulation > transcription factor (ARR-B) (8); RNA biosynthesis > transcriptional regulation > transcription factor (AS2/LOB) (46); RNA biosynthesis > transcriptional regulation > transcription factor (ARID) (7); RNA biosynthesis > transcriptional regulation > transcription factor (CAMTA) (8); RNA biosynthesis > transcriptional regulation > transcription factor (ELF3) (4); RNA biosynthesis > transcriptional regulation > transcription factor (GeBP) (8); RNA biosynthesis > transcriptional regulation > transcription factor (PHD) (7); RNA biosynthesis > transcriptional regulation > Homeobox  transcription factor superfamily (117); RNA biosynthesis > transcriptional regulation > transcription factor (bHLH) (165); RNA biosynthesis > transcriptional regulation > transcription factor (S1Fa) (2); RNA biosynthesis > transcriptional regulation > transcription factor (BBR/BPC) (8); RNA biosynthesis > transcriptional regulation > transcription factor (BSD) (8); RNA biosynthesis > transcriptional regulation > transcription factor (VOZ) (1); RNA biosynthesis > transcriptional regulation > transcription factor (OFP) (26); RNA biosynthesis > transcriptional regulation > phosphatase-type transcription factor (DBP) (9); RNA biosynthesis > transcriptional regulation > transcription factor (BZR) (9); RNA biosynthesis > transcriptional regulation > transcription factor (LFY) (1); RNA biosynthesis > transcriptional regulation > transcription factor (LIM) (14); RNA biosynthesis > transcriptional regulation > bZIP  transcription factor superfamily (78); RNA biosynthesis > transcriptional regulation > transcription factor (PLATZ) (13); RNA biosynthesis > transcriptional regulation > transcription factor (ULT) (3); RNA biosynthesis > transcriptional regulation > transcription factor (TIFY) (10); RNA biosynthesis > transcriptional regulation > transcription factor (FRS/FRF) (46); RNA biosynthesis > transcriptional regulation > transcription factor (SRS) (7); RNA biosynthesis > transcriptional regulation > transcription factor (SAP) (1); RNA biosynthesis > transcriptional regulation > transcription factor (HUA2) (2); RNA biosynthesis > transcriptional regulation > transcription factor (DPB3) (2); RNA biosynthesis > transcriptional regulation > NF-Y transcription factor complex (39); RNA biosynthesis > transcriptional regulation > B3  transcription factor superfamily (62); RNA biosynthesis > transcriptional regulation > GRF-GIF transcription factor complex (16); RNA biosynthesis > transcriptional regulation > transcriptional repression (20); RNA biosynthesis > transcriptional regulation > transcriptional co-activator (BET/GTE) (12); RNA biosynthesis > transcriptional regulation > transcriptional co-activator (P15) (2); RNA biosynthesis > transcriptional regulation > transcriptional co-regulator (Pirin) (6); RNA biosynthesis > transcriptional regulation > NIN-like  transcription factor superfamily (14); RNA biosynthesis > transcriptional regulation > AP2/ERF  transcription factor superfamily (136); RNA biosynthesis > transcriptional regulation > AHL transcription factor superfamily (31); RNA biosynthesis > transcriptional regulation > transcription factor (TCX/CPP) (3)

RNA biosynthesis > transcriptional regulation > transcription factor (ARID) (7):
CAN.G1330.17, CAN.G1645.11, CAN.G265.1, CAN.G394.103, CAN.G399.6, CAN.G532.4, CAN.G78.96

RNA biosynthesis > transcriptional regulation > transcription factor (CAMTA) (8):
CAN.G18.7 CAN.G197.10 CAN.G484.56 CAN.G45.7 CAN.G16.18 CAN.G45.6 CAN.G199.75 CAN.G523.67

RNA biosynthesis > transcriptional regulation > transcription factor (ELF3) (4):
- CAN.G1118.2
- CAN.G208.72
- CAN.G309.59
- CAN.G635.31

RNA biosynthesis > transcriptional regulation > transcription factor (GeBP) (8):
- CAN.G134.173
- CAN.G157.14
- CAN.G2006.4
- CAN.G581.2
- CAN.G666.2
- CAN.G857.7
- CAN.G86.22
- CAN.G95.9

RNA biosynthesis > transcriptional regulation > transcription factor (PHD) (7):
- CAN.G222.78
- CAN.G407.108
- CAN.G458.17
- CAN.G633.5
- CAN.G644.40
- CAN.G7.10
- CAN.G919.4

RNA biosynthesis > transcriptional regulation > Homeobox  transcription factor superfamily (117):
CAN.G1544.12, CAN.G798.41, CAN.G62.17, CAN.G1186.4, CAN.G128.48, CAN.G798.40, CAN.G53.39, CAN.G851.42, CAN.G518.19, CAN.G575.98, CAN.G394.6, CAN.G1868.3, CAN.G875.10, CAN.G1014.46, CAN.G170.24, CAN.G774.48, CAN.G567.90, CAN.G137.31, CAN.G1781.13, CAN.G512.3, CAN.G606.22, CAN.G1527.10, CAN.G1186.6, CAN.G105.7, CAN.G80.39,
CAN.G685.9, CAN.G394.48, CAN.G252.8, CAN.G689.21, CAN.G999.45, CAN.G1186.2, CAN.G798.39, CAN.G414.13, CAN.G1119.19, CAN.G1007.7, CAN.G529.63, CAN.G631.47, CAN.G637.16, CAN.G905.10, CAN.G1520.1, CAN.G1166.14, CAN.G2183.2, CAN.G685.13, CAN.G491.9, CAN.G117.4, CAN.G65.79, CAN.G774.49, CAN.G446.2, CAN.G222.83, CAN.G532.14,
CAN.G637.29, CAN.G84.5, CAN.G1020.3, CAN.G1429.1, CAN.G613.2, CAN.G1226.30, CAN.G856.9, CAN.G358.72, CAN.G1178.5, CAN.G1671.10, CAN.G79.74, CAN.G362.12, CAN.G631.32, CAN.G919.49, CAN.G857.14, CAN.G824.49, CAN.G404.13, CAN.G2183.1, CAN.G1238.13, CAN.G1298.24, CAN.G574.5, CAN.G1204.4, CAN.G58.54, CAN.G1562.7, CAN.G1061.2,
CAN.G1045.47, CAN.G1228.19, CAN.G426.9, CAN.G108.46, CAN.G500.56, CAN.G371.121, CAN.G855.57, CAN.G446.3, CAN.G438.3, CAN.G416.42, CAN.G206.36, CAN.G416.41, CAN.G500.58, CAN.G1076.7, CAN.G206.137, CAN.G697.11, CAN.G1129.56, CAN.G569.27, CAN.G93.16, CAN.G760.1, CAN.G438.29, CAN.G685.16, CAN.G206.152, CAN.G836.9, CAN.G358.127,
CAN.G27.6, CAN.G151.2, CAN.G851.41, CAN.G837.15, CAN.G92.2, CAN.G691.6, CAN.G981.55, CAN.G774.47, CAN.G1697.6, CAN.G1030.26, CAN.G1678.2, CAN.G162.31, CAN.G1113.2, CAN.G726.9, CAN.G685.17, CAN.G6.23, CAN.G248.58

RNA biosynthesis > transcriptional regulation > transcription factor (bHLH) (165):
CAN.G1007.15, CAN.G1021.23, CAN.G1024.5, CAN.G1030.14, CAN.G1030.24, CAN.G1041.44, CAN.G1041.46, CAN.G1041.50, CAN.G1045.42, CAN.G1061.10, CAN.G1061.11, CAN.G1061.12, CAN.G1061.22, CAN.G1061.47, CAN.G1076.26, CAN.G108.27, CAN.G11.4, CAN.G1101.2, CAN.G1110.12, CAN.G1110.26, CAN.G1134.25, CAN.G114.1, CAN.G1143.34, CAN.G1152.11, CAN.G1161.5,
CAN.G1161.6, CAN.G1164.47, CAN.G1173.9, CAN.G1194.4, CAN.G1216.16, CAN.G1231.38, CAN.G1248.10, CAN.G1280.37, CAN.G1283.1, CAN.G1305.12, CAN.G1325.4, CAN.G14.58, CAN.G1412.16, CAN.G1415.24, CAN.G1424.1, CAN.G1425.9, CAN.G1488.4, CAN.G150.5, CAN.G1541.1, CAN.G156.9, CAN.G1583.1, CAN.G1587.4, CAN.G162.131, CAN.G1658.8, CAN.G170.131,
CAN.G1731.6, CAN.G180.6, CAN.G182.6, CAN.G183.18, CAN.G1838.1, CAN.G1838.2, CAN.G184.87, CAN.G206.140, CAN.G206.219, CAN.G2082.3, CAN.G215.5, CAN.G22.31, CAN.G246.1, CAN.G254.7, CAN.G257.6, CAN.G267.3, CAN.G27.57, CAN.G271.3, CAN.G28.4, CAN.G289.1, CAN.G293.16, CAN.G298.23, CAN.G298.8, CAN.G300.6, CAN.G308.41,
CAN.G33.15, CAN.G331.6, CAN.G337.154, CAN.G339.46, CAN.G346.13, CAN.G358.38, CAN.G3656.1, CAN.G366.7, CAN.G370.46, CAN.G370.57, CAN.G370.66, CAN.G375.44, CAN.G375.45, CAN.G382.7, CAN.G388.24, CAN.G398.10, CAN.G407.116, CAN.G416.1, CAN.G418.14, CAN.G423.44, CAN.G424.83, CAN.G424.87, CAN.G432.3, CAN.G438.35, CAN.G456.24,
CAN.G46.2, CAN.G474.4, CAN.G475.37, CAN.G479.35, CAN.G500.9, CAN.G504.64, CAN.G52.7, CAN.G523.29, CAN.G53.18, CAN.G551.34, CAN.G556.6, CAN.G563.5, CAN.G567.91, CAN.G569.61, CAN.G575.53, CAN.G578.14, CAN.G585.39, CAN.G587.21, CAN.G587.63, CAN.G588.25, CAN.G606.14, CAN.G606.53, CAN.G611.5, CAN.G626.5, CAN.G628.28,
CAN.G630.34, CAN.G630.47, CAN.G630.49, CAN.G635.33, CAN.G637.53, CAN.G641.58, CAN.G641.59, CAN.G65.108, CAN.G653.9, CAN.G677.12, CAN.G677.14, CAN.G681.39, CAN.G681.51, CAN.G682.3, CAN.G685.11, CAN.G700.26, CAN.G700.27, CAN.G710.11, CAN.G723.26, CAN.G724.11, CAN.G73.10, CAN.G765.19, CAN.G767.33, CAN.G771.20, CAN.G774.51,
CAN.G792.24, CAN.G793.34, CAN.G819.2, CAN.G843.20, CAN.G86.24, CAN.G865.1, CAN.G874.21, CAN.G899.10, CAN.G905.4, CAN.G941.44, CAN.G95.15, CAN.G960.65, CAN.G982.35, CAN.G991.1, CAN.G999.12

RNA biosynthesis > transcriptional regulation > transcription factor (S1Fa) (2):
CAN.G1091.10, CAN.G933.3

RNA biosynthesis > transcriptional regulation > transcription factor (BBR/BPC) (8):
CAN.G108.3, CAN.G1271.6, CAN.G170.109, CAN.G1828.1, CAN.G458.26, CAN.G65.85, CAN.G773.19, CAN.G900.54

RNA biosynthesis > transcriptional regulation > transcription factor (BSD) (8):
- CAN.G153.7
- CAN.G763.5
- CAN.G1075.53
- CAN.G648.15
- CAN.G889.20
- CAN.G982.41
- CAN.G1239.4
- CAN.G956.7

RNA biosynthesis > transcriptional regulation > transcription factor (VOZ) (1):
CAN.G361.22

RNA biosynthesis > transcriptional regulation > transcription factor (OFP) (26):
CAN.G1126.44 CAN.G1433.19 CAN.G490.16 CAN.G308.24 CAN.G835.7 CAN.G1463.4 CAN.G226.15 CAN.G835.9 CAN.G797.10 CAN.G438.68 CAN.G345.10 CAN.G835.13 CAN.G598.2 CAN.G3449.1 CAN.G143.14 CAN.G745.30 CAN.G841.22 CAN.G411.36 CAN.G574.37 CAN.G1360.16 CAN.G65.147 CAN.G574.38 CAN.G598.1 CAN.G2890.1 CAN.G358.113
CAN.G3.10

RNA biosynthesis > transcriptional regulation > phosphatase-type transcription factor (DBP) (9):
- CAN.G518.25
- CAN.G199.32
- CAN.G1280.41
- CAN.G1238.22
- CAN.G305.50
- CAN.G328.8
- CAN.G100.21
- CAN.G551.19
- CAN.G311.138

RNA biosynthesis > transcriptional regulation > transcription factor (BZR) (9):
CAN.G1002.18, CAN.G1078.2, CAN.G1126.22, CAN.G1569.4, CAN.G269.3, CAN.G375.31, CAN.G385.1, CAN.G411.33, CAN.G78.67

RNA biosynthesis > transcriptional regulation > transcription factor (LFY) (1):
CAN.G843.7

RNA biosynthesis > transcriptional regulation > transcription factor (LIM) (14):
- CAN.G1153.5
- CAN.G116.4
- CAN.G116.5
- CAN.G2099.4
- CAN.G503.13
- CAN.G628.69
- CAN.G724.30
- CAN.G78.52
- CAN.G792.88
- CAN.G793.5
- CAN.G859.12
- CAN.G886.2
- CAN.G9.19
- CAN.G975.20

RNA biosynthesis > transcriptional regulation > bZIP  transcription factor superfamily (78):
CAN.G777.13 CAN.G243.11 CAN.G56.19 CAN.G1076.3 CAN.G1239.10 CAN.G919.27 CAN.G136.21 CAN.G890.4 CAN.G1280.27 CAN.G1041.34 CAN.G133.9 CAN.G959.45 CAN.G617.4 CAN.G358.125 CAN.G370.100 CAN.G773.31 CAN.G960.76 CAN.G714.8 CAN.G1161.19 CAN.G641.41 CAN.G675.1 CAN.G73.5 CAN.G940.2 CAN.G375.22 CAN.G24.12
CAN.G588.80 CAN.G1330.24 CAN.G397.46 CAN.G375.20 CAN.G1237.34 CAN.G128.31 CAN.G225.18 CAN.G1358.14 CAN.G16.11 CAN.G1543.10 CAN.G317.1 CAN.G370.95 CAN.G134.98 CAN.G1271.7 CAN.G62.51 CAN.G64.10 CAN.G545.4 CAN.G358.35 CAN.G568.5 CAN.G986.51 CAN.G397.17 CAN.G184.9 CAN.G143.42 CAN.G18.23 CAN.G175.6
CAN.G162.26 CAN.G723.37 CAN.G128.71 CAN.G1329.1 CAN.G128.130 CAN.G47.16 CAN.G251.10 CAN.G851.45 CAN.G1095.11 CAN.G468.4 CAN.G809.75 CAN.G798.33 CAN.G569.64 CAN.G656.41 CAN.G1366.14 CAN.G1156.37 CAN.G370.94 CAN.G1544.2 CAN.G318.5 CAN.G544.4 CAN.G1030.9 CAN.G53.41 CAN.G1286.8 CAN.G1343.5 CAN.G497.38
CAN.G1656.16 CAN.G370.97 CAN.G137.28

RNA biosynthesis > transcriptional regulation > transcription factor (PLATZ) (13):
CAN.G1330.30, CAN.G1469.5, CAN.G1470.5, CAN.G2053.1, CAN.G298.19, CAN.G437.5, CAN.G474.6, CAN.G551.18, CAN.G729.3, CAN.G74.24, CAN.G834.4, CAN.G834.8, CAN.G863.6

RNA biosynthesis > transcriptional regulation > transcription factor (ULT) (3):
- CAN.G274.5
- CAN.G996.6
- CAN.G318.16

RNA biosynthesis > transcriptional regulation > transcription factor (TIFY) (10):
CAN.G2125.1, CAN.G843.41, CAN.G1168.1, CAN.G1243.4, CAN.G423.35, CAN.G199.28, CAN.G50.1, CAN.G862.42, CAN.G1661.25, CAN.G574.56

RNA biosynthesis > transcriptional regulation > transcription factor (FRS/FRF) (46):
- CAN.G108.50
- CAN.G108.51
- CAN.G1195.7
- CAN.G1222.2
- CAN.G1330.21
- CAN.G134.48
- CAN.G1389.24
- CAN.G1475.10
- CAN.G1475.9
- CAN.G1503.11
- CAN.G1598.7
- CAN.G1645.10
- CAN.G177.4
- CAN.G1770.2
- CAN.G1778.6
- CAN.G182.23
- CAN.G188.1
- CAN.G2043.1
- CAN.G268.20
- CAN.G273.12
- CAN.G28.1
- CAN.G2880.1
- CAN.G3.15
- CAN.G377.16
- CAN.G402.1
- CAN.G407.10
- CAN.G474.1
- CAN.G490.39
- CAN.G517.13
- CAN.G530.13
- CAN.G531.14
- CAN.G543.2
- CAN.G546.44
- CAN.G637.3
- CAN.G65.165
- CAN.G65.213
- CAN.G660.2
- CAN.G668.26
- CAN.G682.4
- CAN.G823.11
- CAN.G855.37
- CAN.G905.12
- CAN.G908.1
- CAN.G915.12
- CAN.G95.8
- CAN.G98.5

RNA biosynthesis > transcriptional regulation > transcription factor (SRS) (7):
CAN.G358.17, CAN.G1.59, CAN.G408.8, CAN.G785.17, CAN.G170.82, CAN.G851.21, CAN.G96.12

RNA biosynthesis > transcriptional regulation > transcription factor (SAP) (1):
CAN.G60.7

RNA biosynthesis > transcriptional regulation > transcription factor (HUA2) (2):
CAN.G609.1, CAN.G157.27

RNA biosynthesis > transcriptional regulation > transcription factor (DPB3) (2):
- CAN.G43.17
- CAN.G934.2

RNA biosynthesis > transcriptional regulation > NF-Y transcription factor complex (39):
- CAN.G1034.53
- CAN.G4.21
- CAN.G1439.5
- CAN.G6.11
- CAN.G862.24
- CAN.G641.15
- CAN.G625.61
- CAN.G186.28
- CAN.G494.5
- CAN.G352.81
- CAN.G1156.20
- CAN.G65.36
- CAN.G69.29
- CAN.G337.3
- CAN.G547.11
- CAN.G1576.6
- CAN.G294.28
- CAN.G390.20
- CAN.G1006.11
- CAN.G593.2
- CAN.G821.12
- CAN.G219.6
- CAN.G65.48
- CAN.G1263.32
- CAN.G1562.4
- CAN.G911.38
- CAN.G842.4
- CAN.G1583.12
- CAN.G1611.4
- CAN.G1594.1
- CAN.G674.7
- CAN.G65.47
- CAN.G352.85
- CAN.G79.39
- CAN.G608.22
- CAN.G1417.1
- CAN.G65.39
- CAN.G792.87
- CAN.G352.67

RNA biosynthesis > transcriptional regulation > B3  transcription factor superfamily (62):
CAN.G567.23, CAN.G801.14, CAN.G631.34, CAN.G874.77, CAN.G371.32, CAN.G1238.29, CAN.G843.19, CAN.G836.75, CAN.G555.3, CAN.G371.85, CAN.G792.14, CAN.G855.50, CAN.G757.4, CAN.G473.153, CAN.G137.44, CAN.G801.15, CAN.G79.95, CAN.G1041.25, CAN.G137.58, CAN.G771.55, CAN.G1774.3, CAN.G673.5, CAN.G1041.29, CAN.G1181.21, CAN.G600.4,
CAN.G255.8, CAN.G771.56, CAN.G1066.1, CAN.G1143.36, CAN.G546.36, CAN.G63.5, CAN.G106.14, CAN.G487.6, CAN.G792.34, CAN.G178.13, CAN.G1041.26, CAN.G178.14, CAN.G1041.27, CAN.G181.26, CAN.G1427.1, CAN.G371.87, CAN.G1140.8, CAN.G767.11, CAN.G2163.1, CAN.G363.34, CAN.G950.1, CAN.G509.3, CAN.G841.13, CAN.G521.4, CAN.G1664.4,
CAN.G330.7, CAN.G371.89, CAN.G1427.2, CAN.G520.38, CAN.G673.4, CAN.G1415.22, CAN.G631.7, CAN.G567.113, CAN.G1271.14, CAN.G1982.6, CAN.G1001.47, CAN.G1342.9

RNA biosynthesis > transcriptional regulation > GRF-GIF transcription factor complex (16):
CAN.G170.8, CAN.G1343.7, CAN.G630.25, CAN.G137.32, CAN.G1347.6, CAN.G358.148, CAN.G186.69, CAN.G1256.2, CAN.G1231.32, CAN.G303.7, CAN.G271.5, CAN.G567.95, CAN.G1239.15, CAN.G824.18, CAN.G1269.5, CAN.G1039.19

RNA biosynthesis > transcriptional regulation > transcriptional repression (20):
CAN.G10.17, CAN.G122.3, CAN.G1305.5, CAN.G1543.11, CAN.G162.112, CAN.G1774.6, CAN.G19.8, CAN.G199.29, CAN.G319.4, CAN.G380.10, CAN.G497.99, CAN.G548.1, CAN.G587.15, CAN.G610.51, CAN.G657.1, CAN.G707.3, CAN.G771.7, CAN.G771.72, CAN.G843.28, CAN.G874.10

RNA biosynthesis > transcriptional regulation > transcriptional co-activator (BET/GTE) (12):
CAN.G1061.25 CAN.G1119.13 CAN.G1123.1 CAN.G1266.1 CAN.G162.22 CAN.G220.42 CAN.G257.98 CAN.G352.45 CAN.G473.73 CAN.G504.47 CAN.G7.28 CAN.G782.9

RNA biosynthesis > transcriptional regulation > transcriptional co-activator (P15) (2):
CAN.G23.2 CAN.G567.15

RNA biosynthesis > transcriptional regulation > transcriptional co-regulator (Pirin) (6):
CAN.G337.38, CAN.G710.35, CAN.G951.3, CAN.G39.26, CAN.G710.33, CAN.G710.31

RNA biosynthesis > transcriptional regulation > NIN-like  transcription factor superfamily (14):
- CAN.G1245.2
- CAN.G1426.3
- CAN.G1725.7
- CAN.G1771.3
- CAN.G311.124
- CAN.G322.7
- CAN.G481.21
- CAN.G541.29
- CAN.G567.35
- CAN.G567.55
- CAN.G792.32
- CAN.G837.21
- CAN.G963.6
- CAN.G963.7

RNA biosynthesis > transcriptional regulation > AP2/ERF  transcription factor superfamily (136):
CAN.G1008.10, CAN.G101.2, CAN.G1030.30, CAN.G1041.13, CAN.G1047.4, CAN.G108.20, CAN.G1089.24, CAN.G11.22, CAN.G112.1, CAN.G112.2, CAN.G112.26, CAN.G1152.16, CAN.G1178.16, CAN.G1178.18, CAN.G1225.2, CAN.G1258.1, CAN.G128.18, CAN.G128.60, CAN.G134.49, CAN.G1343.9, CAN.G1344.22, CAN.G1349.5, CAN.G1394.4, CAN.G1394.6, CAN.G14.17,
CAN.G1427.16, CAN.G1452.2, CAN.G1473.21, CAN.G1490.12, CAN.G1559.1, CAN.G156.10, CAN.G1570.1, CAN.G1598.3, CAN.G1635.8, CAN.G165.8, CAN.G1661.27, CAN.G1698.1, CAN.G170.49, CAN.G1743.2, CAN.G1834.3, CAN.G1839.10, CAN.G189.53, CAN.G189.55, CAN.G1895.1, CAN.G1982.7, CAN.G199.69, CAN.G203.8, CAN.G206.180, CAN.G2066.2, CAN.G209.24,
CAN.G222.137, CAN.G222.138, CAN.G222.142, CAN.G222.145, CAN.G223.23, CAN.G247.16, CAN.G248.38, CAN.G264.14, CAN.G28.15, CAN.G288.1, CAN.G290.20, CAN.G291.8, CAN.G296.13, CAN.G296.14, CAN.G306.9, CAN.G309.68, CAN.G321.23, CAN.G332.7, CAN.G335.16, CAN.G337.65, CAN.G350.39, CAN.G358.83, CAN.G360.2, CAN.G362.1, CAN.G365.10,
CAN.G370.34, CAN.G370.36, CAN.G379.13, CAN.G379.17, CAN.G379.18, CAN.G379.19, CAN.G379.4, CAN.G379.5, CAN.G379.7, CAN.G379.9, CAN.G386.28, CAN.G390.43, CAN.G4.16, CAN.G407.46, CAN.G407.93, CAN.G408.6, CAN.G438.111, CAN.G438.135, CAN.G438.8, CAN.G452.3, CAN.G474.17, CAN.G492.22, CAN.G493.3, CAN.G5.40, CAN.G517.1,
CAN.G525.7, CAN.G532.114, CAN.G532.90, CAN.G548.13, CAN.G548.14, CAN.G551.16, CAN.G582.14, CAN.G589.15, CAN.G638.60, CAN.G638.61, CAN.G64.8, CAN.G656.14, CAN.G660.1, CAN.G660.3, CAN.G668.48, CAN.G712.2, CAN.G726.12, CAN.G787.27, CAN.G79.70, CAN.G79.71, CAN.G790.71, CAN.G792.41, CAN.G793.36, CAN.G793.37, CAN.G793.38,
CAN.G84.33, CAN.G843.11, CAN.G851.27, CAN.G862.63, CAN.G874.70, CAN.G899.33, CAN.G960.44, CAN.G967.3, CAN.G977.10, CAN.G982.3, CAN.G986.47

RNA biosynthesis > transcriptional regulation > AHL transcription factor superfamily (31):
CAN.G1022.6, CAN.G1216.14, CAN.G1256.7, CAN.G1330.16, CAN.G1394.25, CAN.G1394.38, CAN.G1428.8, CAN.G1659.10, CAN.G1659.9, CAN.G170.1, CAN.G178.17, CAN.G1785.4, CAN.G201.24, CAN.G208.24, CAN.G208.26, CAN.G208.40, CAN.G388.10, CAN.G453.4, CAN.G475.42, CAN.G582.19, CAN.G585.31, CAN.G62.52, CAN.G630.40, CAN.G630.54, CAN.G700.1,
CAN.G774.14, CAN.G78.35, CAN.G792.80, CAN.G793.2, CAN.G806.10, CAN.G824.36

RNA biosynthesis > transcriptional regulation > transcription factor (TCX/CPP) (3):
- CAN.G1402.8
- CAN.G1774.12
- CAN.G98.30
